Organism: Lolium perenne
Source: MapMan bin assignment (PLAZA 5.0)

Genes assigned to this bin (1):
- V3.Lp_chr2_0G3832

MapMan bin: Nucleotide metabolism > deoxynucleotides > salvage pathway > thymidylate kinase
Identifier: 6.3.2.3
Parent bin: Nucleotide metabolism > deoxynucleotides > salvage pathway
